L-homocysteine biosynthesis in Botrytis elliptica

Class: Amino-acid biosynthesis. Proteins placed by automatic annotation (unreviewed entries).

Sub-pathway: L-homocysteine from S-adenosyl-L-homocysteine
Step 1 of 1: adenosylhomocysteinase (EC 3.13.2.1). Genes: BELL_0570g00040 (A0A4Z1JD21)
  S-adenosyl-L-homocysteine + H2O = L-homocysteine + adenosine [RHEA:21708]
